# Non-homologous end-joining - Sediminibacillus dalangtanensis
KEGG pathway sedd03450
Organism: Sediminibacillus dalangtanensis (Prokaryotes > Bacteria > Bacilli > Sediminibacillus)
Projected from a reference pathway through KEGG orthologs, so not all of it need apply to this organism.
Class: Genetic Information Processing > Replication and repair

Genes:
- ERJ70_17560: Ku protein [K10979]
- ERJ70_17565: DNA ligase
